Organism: Thomasclavelia ramosa FDAARGOS 1105, genome GCF_016728785.1 (Erysipelotrichia); 2 of 18 orthologous groups of one pathway present.

- VirB4, Type IV secretion system ATPase VirB4 (COG3451): I6I62_RS01870 (WP_201900152.1, 782 aa), I6I62_RS04995 (WP_158372313.1, 816 aa), I6I62_RS08720 (WP_201899498.1, 627 aa), I6I62_RS14075 (WP_195599064.1, 816 aa)
- VirD4, Type IV secretion/DNA transfer system ATPase VirD4/TraG/TraD (COG3505): I6I62_RS01845 (WP_201900143.1, 589 aa)
Not found in this genome: VirB1 (COG6031), VirB2 (COG3838), VirB3 (COG3702), VirB5 (COG6032), VirB6 (COG3704), VirB7 (COG6033), VirB8 (COG3736), VirB9 (COG3504), VirB10 (COG2948), VirB11 (COG0630), VirD2 (COG3843), VirJ (COG3946), TraF (COG4959), TrbD (COG5268), TrbF (COG3701), TrbL (COG3846)

Pathway or system: Type IV secretion system.
